Organism: Nostoc piscinale CENA21. Proteins placed by automatic annotation (unreviewed entries).

Sub-pathway: 2-amino-4-hydroxy-6-hydroxymethyl-7,8-dihydropteridine diphosphate from 7,8-dihydroneopterin triphosphate
Step 3 of 4: dihydroneopterin aldolase (EC 4.1.2.25). Genes: ACX27_08065 (A0A0M3V4W0)
  7,8-dihydroneopterin = 6-hydroxymethyl-7,8-dihydropterin + glycolaldehyde [RHEA:10540]
Step 4 of 4: 2-amino-4-hydroxy-6-hydroxymethyldihydropteridine diphosphokinase (EC 2.7.6.3). Genes: ACX27_21535 (A0A0M4T265)
  6-hydroxymethyl-7,8-dihydropterin + ATP = (7,8-dihydropterin-6-yl)methyl diphosphate + AMP + H(+) [RHEA:11412]

Sub-pathway: 7,8-dihydrofolate from 2-amino-4-hydroxy-6-hydroxymethyl-7,8-dihydropteridine diphosphate and 4-aminobenzoate
Step 1 of 2: dihydropteroate synthase (EC 2.5.1.15). Genes: ACX27_19625 (A0A0M4T3Z6)
  (7,8-dihydropterin-6-yl)methyl diphosphate + 4-aminobenzoate = 7,8-dihydropteroate + diphosphate [RHEA:19949]

Pathway: tetrahydrofolate biosynthesis (cofactor biosynthesis) in Nostoc piscinale CENA21.
